# Chromatin organisation > histone chaperone activities > HIRA histone chaperone complex > component UBN

Organism: Brachypodium distachyon
Source: MapMan bin assignment (PLAZA 5.0)

Genes assigned to this bin (2):
- LOC100823566 (ubinuclein-1)
- LOC100826032 (ubinuclein-1)

Identifier: 12.2.3.2
Parent bin: Chromatin organisation > histone chaperone activities > HIRA histone chaperone complex
